Cell wall organisation > cell wall proteins > expansin activities
Phyllostachys edulis, MapMan bin assignment (PLAZA 5.0)

Identifier: 21.4.2
Parent bin: Cell wall organisation > cell wall proteins
Child terms with annotated genes: Cell wall organisation > cell wall proteins > expansin activities > alpha-class expansin (46); Cell wall organisation > cell wall proteins > expansin activities > alpha-like-class expansin (7); Cell wall organisation > cell wall proteins > expansin activities > beta-class expansin (4); Cell wall organisation > cell wall proteins > expansin activities > beta-like-class expansin (1)

Cell wall organisation > cell wall proteins > expansin activities > alpha-class expansin (46):
- PH02Gene50867
- PH02Gene12421
- PH02Gene28974
- PH02Gene32628
- PH02Gene42531
- PH02Gene06444
- PH02Gene03586
- PH02Gene38738
- PH02Gene12214
- PH02Gene45046
- PH02Gene14424
- PH02Gene20872
- PH02Gene03585
- PH02Gene00624
- PH02Gene23772
- PH02Gene01054
- PH02Gene14288
- PH02Gene31926
- PH02Gene28555
- PH02Gene38735
- PH02Gene02332
- PH02Gene47499
- PH02Gene06071
- PH02Gene22581
- PH02Gene05526
- PH02Gene21084
- PH02Gene36807
- PH02Gene28134
- PH02Gene46545
- PH02Gene18296
- PH02Gene10678
- PH02Gene13181
- PH02Gene47068
- PH02Gene03683
- PH02Gene24828
- PH02Gene18295
- PH02Gene03583
- PH02Gene14289
- PH02Gene28554
- PH02Gene14425
- PH02Gene12295
- PH02Gene31819
- PH02Gene50367
- PH02Gene28553
- PH02Gene46862
- PH02Gene48768

Cell wall organisation > cell wall proteins > expansin activities > alpha-like-class expansin (7):
PH02Gene00824 PH02Gene18908 PH02Gene29510 PH02Gene34262 PH02Gene37033 PH02Gene38031 PH02Gene50483

Cell wall organisation > cell wall proteins > expansin activities > beta-class expansin (4):
PH02Gene02089, PH02Gene09763, PH02Gene16914, PH02Gene40569

Cell wall organisation > cell wall proteins > expansin activities > beta-like-class expansin (1):
PH02Gene13121
